One subsystem of Path2Models BMID000000140616, a genome-scale metabolic model of Sulfobacillus acidophilus (strain ATCC 700253 / DSM 10332 / NAL): 1 reaction and 12 genes.
The model assigns no subsystems; reactions are grouped by the KEGG pathway of their KEGG reaction, so a group may be only a fragment of its pathway. Arrows are two-way because the pipeline did not curate directions.

1. R08034, EC 1.12.7.2, 1.12.99.6, 1.2.7.1, 1.2.7.4, 1.2.99.2, 2.1.1.245
   2,4-Diamino-6-nitrotoluene <-> 2,4-Diamino-6-hydroxylaminotoluene  (intracellular)
   Genes: Sulac_0484 or Sulac_0485 or Sulac_0486 or Sulac_0986 or Sulac_0987 or Sulac_1315 or Sulac_1317 or Sulac_2199 or Sulac_2568 or Sulac_2569 or Sulac_3574 or Sulac_3575

Subsystem: Nitrotoluene degradation